A KEGG organism pathway
Organism: Neisseria wadsworthii (Prokaryotes > Bacteria > Betaproteobacteria > Neisseria)
Projected from a reference pathway through KEGG orthologs, so not all of it need apply to this organism.

Reaction sequence 1:
(1) Pyruvate + Thiamin diphosphate => 2-(alpha-Hydroxyethyl)thiamine diphosphate. Pyruvate + Thiamin diphosphate <=> 2-(alpha-Hydroxyethyl)thiamine diphosphate + CO2 (R00014, EC 1.2.4.1). Catalysed by pyruvate dehydrogenase E1 component: aceE (H3L96_09705).
(2) 2-(alpha-Hydroxyethyl)thiamine diphosphate + Enzyme N6-(lipoyl)lysine <=> [Dihydrolipoyllysine-residue acetyltransferase] S-acetyldihydrolipoyllysine + Thiamin diphosphate (R03270, EC 1.2.4.1). Catalysed by pyruvate dehydrogenase E1 component: aceE.
(3) [Dihydrolipoyllysine-residue acetyltransferase] S-acetyldihydrolipoyllysine => Acetyl-CoA + Enzyme N6-(dihydrolipoyl)lysine. Acetyl-CoA + Enzyme N6-(dihydrolipoyl)lysine <=> CoA + [Dihydrolipoyllysine-residue acetyltransferase] S-acetyldihydrolipoyllysine (R02569, EC 2.3.1.12). Catalysed by pyruvate dehydrogenase E2 component (dihydrolipoyllysine-residue acetyltransferase): aceF (H3L96_09710).
  Alternative to steps 1-3: Pyruvate => Acetyl-CoA. Pyruvate + CoA + NAD+ <=> Acetyl-CoA + CO2 + NADH + H+ (R00209, EC 1.2.1.104). Catalysed by pyruvate dehydrogenase E1 component: aceE; dihydrolipoyl dehydrogenase: H3L96_05790, lpdA (H3L96_09715), lpdA (H3L96_10840); pyruvate dehydrogenase E2 component (dihydrolipoyllysine-residue acetyltransferase): aceF.
(4) Enzyme N6-(dihydrolipoyl)lysine <=> Enzyme N6-(lipoyl)lysine. Enzyme N6-(dihydrolipoyl)lysine + NAD+ <=> Enzyme N6-(lipoyl)lysine + NADH + H+ (R07618, EC 1.8.1.4). Catalysed by dihydrolipoyl dehydrogenase: H3L96_05790, lpdA.

Reaction sequence 2:
(1) Octanoyl-[acp] => [Lipoyl-carrier protein E2]-N6-octanoyl-L-lysine. Octanoyl-[acp] + Lipoyl-carrier protein E2 <=> [Lipoyl-carrier protein E2]-N6-octanoyl-L-lysine + Acyl-carrier protein (R12427, EC 2.3.1.181). Catalysed by lipoyl(octanoyl) transferase: lipB (H3L96_10115).
(2) [Lipoyl-carrier protein E2]-N6-octanoyl-L-lysine => Enzyme N6-(dihydrolipoyl)lysine. [Lipoyl-carrier protein E2]-N6-octanoyl-L-lysine + [Fe-S] cluster scaffold protein carrying a [4Fe-4S]2+ cluster + 2 S-Adenosyl-L-methionine + 2 Reduced [2Fe-2S] ferredoxin + 8 H+ <=> Enzyme N6-(dihydrolipoyl)lysine + [Fe-S] cluster scaffold protein + 2 Hydrogen sulfide + 4 Fe2+ + 2 L-Methionine + 2 5'-Deoxyadenosine + 2 Oxidized [2Fe-2S] ferredoxin (R12423, EC 2.8.1.8). Catalysed by lipoyl synthase: lipA (H3L96_10120).
(3) From the substrate of step 1: Octanoyl-[acp] => [Glycine cleavage system H]-N6-octanoyl-L-lysine. Octanoyl-[acp] + Glycine cleavage system H <=> [Glycine cleavage system H]-N6-octanoyl-L-lysine + Acyl-carrier protein (R12428, EC 2.3.1.181). Catalysed by lipoyl(octanoyl) transferase: lipB.
(4) [Glycine cleavage system H]-N6-octanoyl-L-lysine => Dihydrolipoylprotein. [Glycine cleavage system H]-N6-octanoyl-L-lysine + [Fe-S] cluster scaffold protein carrying a [4Fe-4S]2+ cluster + 2 S-Adenosyl-L-methionine + 2 Reduced [2Fe-2S] ferredoxin + 8 H+ <=> Dihydrolipoylprotein + [Fe-S] cluster scaffold protein + 2 Hydrogen sulfide + 4 Fe2+ + 2 L-Methionine + 2 5'-Deoxyadenosine + 2 Oxidized [2Fe-2S] ferredoxin (R12424, EC 2.8.1.8). Catalysed by lipoyl synthase: lipA.

Reaction sequence 3:
(1) Glycine + Lipoylprotein <=> [Protein]-S8-aminomethyldihydrolipoyllysine + CO2 (R03425, EC 1.4.4.2). Catalysed by glycine cleavage system P protein (glycine dehydrogenase): gcvP (H3L96_02360).
(2) [Protein]-S8-aminomethyldihydrolipoyllysine + Tetrahydrofolate <=> Dihydrolipoylprotein + 5,10-Methylenetetrahydrofolate + Ammonia (R04125, EC 2.1.2.10). Catalysed by glycine cleavage system T protein (aminomethyltransferase): gcvT (H3L96_05710).
(3) Dihydrolipoylprotein <=> Lipoylprotein. Dihydrolipoylprotein + NAD+ <=> Lipoylprotein + NADH + H+ (R03815, EC 1.8.1.4). Catalysed by dihydrolipoyl dehydrogenase: H3L96_05790, lpdA.
(4) From the substrate of step 2: Glycine + Tetrahydrofolate => Ammonia + 5,10-Methylenetetrahydrofolate. Glycine + Tetrahydrofolate + NAD+ <=> 5,10-Methylenetetrahydrofolate + Ammonia + CO2 + NADH + H+ (R01221, EC 1.4.1.27). Catalysed by glycine cleavage system P protein (glycine dehydrogenase): gcvP; dihydrolipoyl dehydrogenase: H3L96_05790, lpdA; glycine cleavage system T protein (aminomethyltransferase): gcvT; glycine cleavage system H protein: gcvH (H3L96_05725).

Further reactions:
  2-Oxoglutarate + Thiamin diphosphate => 3-Carboxy-1-hydroxypropyl-ThPP. 2-Oxoglutarate + Thiamin diphosphate <=> 3-Carboxy-1-hydroxypropyl-ThPP + CO2 (R00621, EC 1.2.4.2). Catalysed by 2-oxoglutarate dehydrogenase E1 component: H3L96_10825.
  3-Carboxy-1-hydroxypropyl-ThPP + Enzyme N6-(lipoyl)lysine <=> [Dihydrolipoyllysine-residue succinyltransferase] S-succinyldihydrolipoyllysine + Thiamin diphosphate (R03316, EC 1.2.4.2). Catalysed by 2-oxoglutarate dehydrogenase E1 component: H3L96_10825.
  [Dihydrolipoyllysine-residue succinyltransferase] S-glutaryldihydrolipoyllysine => Enzyme N6-(dihydrolipoyl)lysine + Glutaryl-CoA. Glutaryl-CoA + Enzyme N6-(dihydrolipoyl)lysine <=> CoA + [Dihydrolipoyllysine-residue succinyltransferase] S-glutaryldihydrolipoyllysine (R02571, EC 2.3.1.61). Catalysed by 2-oxoglutarate dehydrogenase E2 component (dihydrolipoamide succinyltransferase): odhB (H3L96_10830).
  [Dihydrolipoyllysine-residue succinyltransferase] S-succinyldihydrolipoyllysine => Succinyl-CoA + Enzyme N6-(dihydrolipoyl)lysine. Succinyl-CoA + Enzyme N6-(dihydrolipoyl)lysine <=> CoA + [Dihydrolipoyllysine-residue succinyltransferase] S-succinyldihydrolipoyllysine (R02570, EC 2.3.1.61). Catalysed by 2-oxoglutarate dehydrogenase E2 component (dihydrolipoamide succinyltransferase): odhB.

This pathway is Lipoic acid metabolism - Neisseria wadsworthii.
KEGG pathway nwd00785
Class: Metabolism > Metabolism of cofactors and vitamins

Modules complete in this genome:
  Glycine cleavage system (M00621)
  Pyruvate oxidation, pyruvate => acetyl-CoA (M00307)
  Lipoic acid biosynthesis, plants and bacteria, octanoyl-ACP => dihydrolipoyl-E2/H (M00881)
